Sec pathway in Aquincola tertiaricarbonis RN12

Genome GCF_023573145.1 (Betaproteobacteria); 8 of 9 orthologous groups present.

- SecA, Preprotein translocase subunit SecA (COG0653): MW290_RS28645 (WP_250197756.1, 914 aa)
- SecB, Preprotein translocase subunit SecB (COG1952): MW290_RS27620 (WP_250197566.1, 152 aa)
- SecE, Preprotein translocase subunit SecE (COG0690): MW290_RS30615 (WP_250198108.1, 129 aa)
- SecG, Protein translocase subunit SecG (COG1314): MW290_RS09845 (WP_250194489.1, 130 aa)
- SecY, Preprotein translocase subunit SecY (COG0201): MW290_RS30440 (WP_250198082.1, 436 aa)
- Srp, Signal recognition particle GTPase Srp/Ffh (COG0541): MW290_RS27845 (WP_250197610.1, 464 aa)
- FtsY, Signal recognition particle GTPase FtsY (COG0552): MW290_RS27855 (WP_250197612.1, 478 aa)
- YidC, Membrane protein insertase Oxa1/YidC/SpoIIIJ (COG0706): MW290_RS32125 (WP_250198387.1, 552 aa)
Not found in this genome: Oxa1 (COG1422)
